phosphatidylcholine biosynthesis II

Organism: Hordeum vulgare subsp. vulgare
Source: BarleyCyc enzyme list, placed on PMN pathways by enzyme name (computationally predicted pathway/genome database)

Reaction steps:
1. S-adenosyl-L-methionine + O-phosphoethanolamine => H+ + S-adenosyl-L-homocysteine + N-methylethanolamine phosphate (EC 2.1.1.103; 2.1.1.103-RXN)
   enzyme: phosphoethanolamine N-methyltransferase, encoded by HORVU.MOREX.r3.3HG0282170, HORVU.MOREX.r3.1HG0079120, HORVU.MOREX.r3.1HG0043000, HORVU.MOREX.r3.1HG0059350
2. S-adenosyl-L-methionine + N-methylethanolamine phosphate => H+ + N-dimethylethanolamine phosphate + S-adenosyl-L-homocysteine (EC 2.1.1.103; RXN-5642)
   no enzyme is linked to this step in the database
3. S-adenosyl-L-methionine + N-dimethylethanolamine phosphate => H+ + phosphocholine + S-adenosyl-L-homocysteine (EC 2.1.1.103; RXN-5643)
   no enzyme is linked to this step in the database
4. H+ + phosphocholine + CTP => CDP-choline + diphosphate (EC 2.7.7.15; 2.7.7.15-RXN)
   enzyme: CTP:phosphocholine cytidylyltransferase, encoded by HORVU.MOREX.r3.6HG0570980, HORVU.MOREX.r3.1HG0053680
5. a 1,2-diacyl-sn-glycerol + CDP-choline => a phosphatidylcholine + CMP + H+ (EC 2.7.8.2; RXN-5781)
   enzyme: diacylglycerol cholinephosphotransferase, encoded by HORVU.MOREX.r3.7HG0662670, HORVU.MOREX.r3.6HG0550260, HORVU.MOREX.r3.7HG0720130

Genes (9): HORVU.MOREX.r3.3HG0282170, HORVU.MOREX.r3.1HG0079120, HORVU.MOREX.r3.1HG0043000, HORVU.MOREX.r3.1HG0059350, HORVU.MOREX.r3.6HG0570980, HORVU.MOREX.r3.1HG0053680, HORVU.MOREX.r3.7HG0662670, HORVU.MOREX.r3.6HG0550260, HORVU.MOREX.r3.7HG0720130

Identifier: PWY4FS-2
Pathway class: Phosphatidylcholine Biosynthesis
Evidence in the reference record: experimental
References: PMID 11115895, 16666464, 16666397, 7998981

Summary (from the reference record of this pathway):
Phosphatidylcholine is one of the major constituents of membrane phospholipids (see superpathway of phospholipid biosynthesis II (plants)). The phosphatidylcholine biosynthetic pathways vary among different organisms. There are at least four alternative routes have been reported in plants. Two additional routes were reported in animals[PMID 438165] and bacteria[PMID 10858449]. 1) The Kennedy pathway (phosphatidylcholine biosynthesis I) depends on choline kinase and on the availability of choline. 2) The second pathway (depicted here) depends on three consecutive N-methylation steps that are carried out on phospho-bases, phosphoethanolamine, phospho-N-methylethanolamine, and phospho-N-dimethylethanolamine. 3) The third pathway (phosphatidylcholine biosynthesis III) depends on an initial N-methylation with phospho-base phosphoethanolamine, and followed by two downstream N-methylations on phosphatidyl-bases, phosphatidyl-N-methylethanolamine and phosphatidyl-N-dimethylethanolamine. In plants, phosphatidyl-N-methylethanolamine is believed to be derived from CDP-methylethanolamine, whereas in animals, it is a direct methylation product from phosphatidylethanolamine[PMID 438165]. 4) The forth pathway (phosphatidylcholine biosynthesis IV) depends on two N-methylations with phospho-base phosphoethanolamine and phospho-N-methylethanolamine, followed by a downstream N-methylation on phosphatidyl-base phosphatidyl-N-dimethylethanolamine. Radio tracer experiments with crude cell extracts suggested such a pathway in Lemna and carrot[PMID 16666464], but not in soybean. An Arabidopsis gene (AtNMT1) was isolated through functional complementation of a yeast mutant deficient in phosphatidylcholine. Assay of the AtNMT1 recombinant enzyme indicated that it catalyzes three sequential methylations of phosphoethanolamine to form phosphocholine[PMID 11115895].
